Pathway: Citrate cycle (TCA cycle) - Pyrobaculum aerophilum
KEGG pathway pai00020
Organism: Pyrobaculum aerophilum (Prokaryotes > Archaea > Thermoproteota > Pyrobaculum)
The steps and any description are KEGG's general ones. This genome's genes are matched to them by orthology.
Class: Metabolism > Carbohydrate metabolism

The citrate cycle (TCA cycle, Krebs cycle) is an important aerobic pathway for the final steps of the oxidation of carbohydrates and fatty acids. The cycle starts with acetyl-CoA, the activated form of acetate, derived from glycolysis and pyruvate oxidation for carbohydrates and from beta oxidation of fatty acids. The two-carbon acetyl group in acetyl-CoA is transferred to the four-carbon compound of oxaloacetate to form the six-carbon compound of citrate. In a series of reactions two carbons in citrate are oxidized to CO2 and the reaction pathway supplies NADH for use in the oxidative phosphorylation and other metabolic processes. The pathway also supplies important precursor metabolites including 2-oxoglutarate. At the end of the cycle the remaining four-carbon part is transformed back to oxaloacetate. According to the genome sequence data, many organisms seem to lack genes for the full cycle, but contain genes for specific segments.

Citrate cycle (TCA cycle, Krebs cycle) (module M00009, complete in this genome)
1) Acetyl-CoA + Oxaloacetate <=> Citrate. Citrate + CoA <=> Acetyl-CoA + H2O + Oxaloacetate (R00351, EC 2.3.3.1, 2.3.3.5). Catalysed by citrate synthase: PAE3585; 2-methylcitrate synthase: PAE1689, PAE3584.
2) Citrate <=> Isocitrate. Citrate <=> cis-Aconitate + H2O (R01325, EC 4.2.1.3). Catalysed by aconitate hydratase A / 2-methylisocitrate dehydratase: PAE1499. Then: Isocitrate <=> cis-Aconitate + H2O (R01900, EC 4.2.1.3). Catalysed by aconitate hydratase A / 2-methylisocitrate dehydratase: PAE1499. Alternatively: Citrate <=> Isocitrate (R01324, EC 4.2.1.3). Catalysed by aconitate hydratase A / 2-methylisocitrate dehydratase: PAE1499.
3) Isocitrate => 2-Oxoglutarate. Isocitrate + NADP+ <=> Oxalosuccinate + NADPH + H+ (R01899, EC 1.1.1.42). Catalysed by isocitrate dehydrogenase: PAE1651. Then: Oxalosuccinate <=> 2-Oxoglutarate + CO2 (R00268, EC 1.1.1.42). Catalysed by isocitrate dehydrogenase: PAE1651. Alternatively: Isocitrate + NADP+ <=> 2-Oxoglutarate + CO2 + NADPH + H+ (R00267, EC 1.1.1.42). Catalysed by isocitrate dehydrogenase: PAE1651.
4) 2-Oxoglutarate + Enzyme N6-(lipoyl)lysine => [Dihydrolipoyllysine-residue succinyltransferase] S-succinyldihydrolipoyllysine. Reaction R00621 then R03316 or R01700. No gene is listed for this step.
5) [Dihydrolipoyllysine-residue succinyltransferase] S-succinyldihydrolipoyllysine <=> Succinyl-CoA + Enzyme N6-(dihydrolipoyl)lysine. Reaction R02570. No gene is listed for this step.
6) Enzyme N6-(dihydrolipoyl)lysine <=> Enzyme N6-(lipoyl)lysine. Enzyme N6-(dihydrolipoyl)lysine + NAD+ <=> Enzyme N6-(lipoyl)lysine + NADH + H+ (R07618, EC 1.8.1.4). Catalysed by dihydrolipoyl dehydrogenase: PAE2649.
* Alternative to steps 4-5: 2-Oxoglutarate <=> Succinyl-CoA. 2 Reduced ferredoxin + Succinyl-CoA + CO2 + 2 H+ <=> 2 Oxidized ferredoxin + 2-Oxoglutarate + CoA (R01197, EC 1.2.7.11, 1.2.7.3). Catalysed by 2-oxoglutarate/2-oxoacid ferredoxin oxidoreductase subunit alpha: PAE0939, PAE1559, PAE2736; 2-oxoglutarate/2-oxoacid ferredoxin oxidoreductase subunit beta: PAE0938, PAE1558, PAE2737.
7) Succinyl-CoA <=> Succinate. ATP + Succinate + CoA <=> ADP + Orthophosphate + Succinyl-CoA (R00405, EC 6.2.1.5). Catalysed by succinyl-CoA synthetase alpha subunit: PAE2313; succinyl-CoA synthetase beta subunit: PAE2312.
8) Succinate <=> Fumarate. Quinone + Succinate <=> Hydroquinone + Fumarate (R02164, EC 1.3.5.1). Catalysed by succinate dehydrogenase flavoprotein subunit: PAE0716; succinate dehydrogenase iron-sulfur subunit: PAE0717; succinate dehydrogenase cytochrome b subunit: PAE0718; succinate dehydrogenase subunit D: PAE0719, (sdhD).
9) Fumarate <=> (S)-Malate. (S)-Malate <=> Fumarate + H2O (R01082, EC 4.2.1.2). Catalysed by fumarate hydratase subunit alpha: PAE2132; fumarate hydratase subunit beta: PAE2131; fumarate hydratase, class II: PAE2743.
10) (S)-Malate <=> Oxaloacetate. (S)-Malate + NAD+ <=> Oxaloacetate + NADH + H+ (R00342, EC 1.1.1.37). Catalysed by malate dehydrogenase: PAE2370.

Pyruvate oxidation, pyruvate => acetyl-CoA (module M00307, complete in this genome)
1) Pyruvate + Thiamin diphosphate => 2-(alpha-Hydroxyethyl)thiamine diphosphate. Pyruvate + Thiamin diphosphate <=> 2-(alpha-Hydroxyethyl)thiamine diphosphate + CO2 (R00014, EC 1.2.4.1). Catalysed by pyruvate dehydrogenase E1 component subunit alpha: PAE2644; pyruvate dehydrogenase E1 component subunit beta: PAE2646.
2) 2-(alpha-Hydroxyethyl)thiamine diphosphate + Enzyme N6-(lipoyl)lysine <=> [Dihydrolipoyllysine-residue acetyltransferase] S-acetyldihydrolipoyllysine + Thiamin diphosphate (R03270, EC 1.2.4.1). Catalysed by pyruvate dehydrogenase E1 component subunit alpha: PAE2644; pyruvate dehydrogenase E1 component subunit beta: PAE2646.
3) [Dihydrolipoyllysine-residue acetyltransferase] S-acetyldihydrolipoyllysine <=> Acetyl-CoA + Enzyme N6-(dihydrolipoyl)lysine. Acetyl-CoA + Enzyme N6-(dihydrolipoyl)lysine <=> CoA + [Dihydrolipoyllysine-residue acetyltransferase] S-acetyldihydrolipoyllysine (R02569, EC 2.3.1.12). Catalysed by pyruvate dehydrogenase E2 component (dihydrolipoyllysine-residue acetyltransferase): PAE2648.
* Alternative to steps 1-3: Pyruvate => Acetyl-CoA. Pyruvate + CoA + NAD+ <=> Acetyl-CoA + CO2 + NADH + H+ (R00209, EC 1.2.1.104). Catalysed by pyruvate dehydrogenase E1 component subunit alpha: PAE2644; pyruvate dehydrogenase E1 component subunit beta: PAE2646; dihydrolipoyl dehydrogenase: PAE2649; pyruvate dehydrogenase E2 component (dihydrolipoyllysine-residue acetyltransferase): PAE2648. Alternatively: 2 Reduced ferredoxin + Acetyl-CoA + CO2 + 2 H+ <=> 2 Oxidized ferredoxin + Pyruvate + CoA (R01196, EC 1.2.7.1, 1.2.7.11). Catalysed by pyruvate ferredoxin oxidoreductase alpha subunit: PAE1042, PAE3275; pyruvate ferredoxin oxidoreductase beta subunit: PAE1043, PAE3274; pyruvate ferredoxin oxidoreductase delta subunit: PAE1041, PAE3276; pyruvate ferredoxin oxidoreductase gamma subunit: PAE1040, PAE3279; 2-oxoglutarate/2-oxoacid ferredoxin oxidoreductase subunit alpha: PAE0939, PAE1559, PAE2736; 2-oxoglutarate/2-oxoacid ferredoxin oxidoreductase subunit beta: PAE0938, PAE1558, PAE2737.
4) Enzyme N6-(dihydrolipoyl)lysine <=> Enzyme N6-(lipoyl)lysine. Reaction R07618 (PAE2649), as in step 6 of module M00009.

Compounds on the reference map, across all species
Pyruvate; Acetyl-CoA; 2-Oxoglutarate; Oxaloacetate; Succinate; Thiamin diphosphate; Phosphoenolpyruvate; Succinyl-CoA; Fumarate; (S)-Malate; Citrate; Isocitrate; cis-Aconitate; 2-(alpha-Hydroxyethyl)thiamine diphosphate; Oxalosuccinate; 3-Carboxy-1-hydroxypropyl-ThPP; Enzyme N6-(lipoyl)lysine; Enzyme N6-(dihydrolipoyl)lysine; [Dihydrolipoyllysine-residue succinyltransferase] S-succinyldihydrolipoyllysine; [Dihydrolipoyllysine-residue acetyltransferase] S-acetyldihydrolipoyllysine

Modules complete in this genome
* Citrate cycle, first carbon oxidation, oxaloacetate => 2-oxoglutarate (M00010)
* Citrate cycle, second carbon oxidation, 2-oxoglutarate => oxaloacetate (M00011)
* Citrate cycle (TCA cycle, Krebs cycle) (M00009)
* Pyruvate oxidation, pyruvate => acetyl-CoA (M00307)
* Methylcitrate cycle (M00982)

Related pathways
* Glycolysis / Gluconeogenesis; Fatty acid biosynthesis; Fatty acid degradation; Oxidative phosphorylation; Arginine biosynthesis; Alanine, aspartate and glutamate metabolism; Valine, leucine and isoleucine degradation; Tyrosine metabolism; D-Amino acid metabolism; Glyoxylate and dicarboxylate metabolism
